Organism: Physcomitrium patens
Source: MapMan bin assignment (MapMan store resource 542)

Protein (4):
pp3c20_6180v3.1, pp3c20_6890v3.1, pp3c23_19790v3.1, pp3c23_19930v3.1

Protein (8):
pp3c15_1640v3.1 pp3c18_18290v3.1 pp3c18_18370v3.1 pp3c19_22130v3.1 pp3c19_4053v3.1 pp3c19_4100v3.1 pp3c19_4103v3.1 pp3c22_7610v3.1

MapMan bin: Cytoskeleton organisation > microtubular network > microtubule dynamics > microtubule (MT) plus-end-tracking
Identifier: 20.1.5.1
Parent bin: Cytoskeleton organisation > microtubular network > microtubule dynamics
Child terms with annotated genes: Cytoskeleton organisation > microtubular network > microtubule dynamics > microtubule (MT) plus-end-tracking > MT plus-end-tracking protein (EB1) (4); Cytoskeleton organisation > microtubular network > microtubule dynamics > microtubule (MT) plus-end-tracking > MT plus-end-tracking protein (SPR1) (8)
